Clusters of the STRING functional association network
Organism: Bombyx mori

Mixed, incl. Ribosomal protein L23, and Ribosomal protein L30p/L7e: H9IT61_BOMMO, H9J5P9_BOMMO, H9JD53_BOMMO, H9JEE5_BOMMO, H9JM17_BOMMO, Q2F5Y6_BOMMO
Iron-sulfur cluster assembly, and NADPH-hemoprotein reductase activity: H9J119_BOMMO, H9J6K3_BOMMO, H9JA56_BOMMO, H9JEV0_BOMMO, H9JF40_BOMMO, H9JH49_BOMMO, H9JH95_BOMMO, H9JKC9_BOMMO, H9JMJ3_BOMMO, H9JPX9_BOMMO, H9JQ45_BOMMO
Mitochondrial iron-sulfur cluster biogenesis: H9J119_BOMMO, H9JF40_BOMMO, H9JH95_BOMMO, H9JKC9_BOMMO, H9JPX9_BOMMO
CIA complex: H9IWV1_BOMMO, H9J054_BOMMO, Ciao1, H9JNE1_BOMMO, H9JWC6_BOMMO
Prosthetic group metabolic process: Mocs2, H9J5T6_BOMMO, H9JI39_BOMMO, H9JQT5_BOMMO, H9JTJ3_BOMMO
Terpenoid backbone biosynthesis, and Ubiquinone metabolic process: MPK_Bm, FNTA, FNTB, H9IU22_BOMMO, H9IU93_BOMMO, H9IV91_BOMMO, H9IV92_BOMMO, H9IVJ9_BOMMO, Dhdds, H9IW71_BOMMO, Fps, Fpps3, H9IXS0_BOMMO, H9IY16_BOMMO, H9IYR7_BOMMO, H9J142_BOMMO, H9J5V7_BOMMO, Ippi, H9J668_BOMMO, H9J669_BOMMO, H9J8F2_BOMMO, H9JA20_BOMMO, H9JAL4_BOMMO, H9JAM3_BOMMO, Mppd, H9JDA3_BOMMO, H9JHF4_BOMMO, H9JJP3_BOMMO, H9JK61_BOMMO, H9JNI3_BOMMO, coq3, H9JPT9_BOMMO, H9JPX3_BOMMO, coq2, H9JSQ3_BOMMO, H9JSQ4_BOMMO, H9JSQ5_BOMMO, H9JT19_BOMMO, H9JT20_BOMMO, H9JT99_BOMMO, Mk, COQ4_BOMMO
Terpenoid backbone biosynthesis, and Ubiquinone metabolic process: MPK_Bm, FNTA, FNTB, H9IU22_BOMMO, H9IU93_BOMMO, H9IVJ9_BOMMO, Dhdds, H9IW71_BOMMO, Fps, Fpps3, H9IXS0_BOMMO, H9IY16_BOMMO, H9IYR7_BOMMO, H9J142_BOMMO, H9J5V7_BOMMO, Ippi, H9J668_BOMMO, H9J669_BOMMO, H9J8F2_BOMMO, H9JAM3_BOMMO, Mppd, H9JHF4_BOMMO, H9JJP3_BOMMO, H9JK61_BOMMO, H9JNI3_BOMMO, coq3, H9JPT9_BOMMO, H9JPX3_BOMMO, coq2, H9JSQ3_BOMMO, H9JSQ4_BOMMO, H9JSQ5_BOMMO, H9JT19_BOMMO, H9JT20_BOMMO, H9JT99_BOMMO, Mk, COQ4_BOMMO
Terpenoid backbone biosynthesis, and UbiA prenyltransferase family: MPK_Bm, FNTA, FNTB, H9IU22_BOMMO, H9IU93_BOMMO, H9IVJ9_BOMMO, Dhdds, H9IW71_BOMMO, Fps, Fpps3, H9IYR7_BOMMO, H9J142_BOMMO, H9J5V7_BOMMO, Ippi, Mppd, H9JHF4_BOMMO, H9JJP3_BOMMO, H9JK61_BOMMO, H9JNI3_BOMMO, H9JPX3_BOMMO, coq2, H9JSQ3_BOMMO, H9JSQ4_BOMMO, H9JSQ5_BOMMO, H9JT20_BOMMO, Mk
Isoprenoid biosynthetic process, and UbiA prenyltransferase family: MPK_Bm, H9IU22_BOMMO, H9IU93_BOMMO, H9IVJ9_BOMMO, Dhdds, Fps, Fpps3, H9IYR7_BOMMO, H9J142_BOMMO, Ippi, Mppd, H9JHF4_BOMMO, H9JJP3_BOMMO, H9JPX3_BOMMO, coq2, H9JSQ3_BOMMO, H9JSQ4_BOMMO, H9JSQ5_BOMMO, H9JT20_BOMMO, Mk
Terpenoid backbone biosynthesis: H9IU22_BOMMO, H9IU93_BOMMO, Dhdds, Fps, Fpps3, H9IYR7_BOMMO, Ippi, H9JJP3_BOMMO, H9JPX3_BOMMO, coq2, H9JSQ4_BOMMO, H9JSQ5_BOMMO, H9JT20_BOMMO
Putative undecaprenyl diphosphate synthase, and Polyprenyl synthetase: H9IU22_BOMMO, H9IU93_BOMMO, Dhdds, H9JPX3_BOMMO, H9JSQ4_BOMMO
Protein farnesylation, and CAAX-box protein processing: FNTA, FNTB, H9J5V7_BOMMO, H9JK61_BOMMO, H9JNI3_BOMMO
Ubiquinone metabolic process: H9IXS0_BOMMO, H9IY16_BOMMO, H9J668_BOMMO, H9J669_BOMMO, H9J8F2_BOMMO, H9JAM3_BOMMO, coq3, H9JPT9_BOMMO, H9JT99_BOMMO, COQ4_BOMMO
Quinone cofactor methyltransferase activity, and FAD binding domain: H9IY16_BOMMO, H9J669_BOMMO, H9J8F2_BOMMO, coq3, H9JT99_BOMMO
Lipid phosphorylation, and RUN domain: H9IV91_BOMMO, H9IV92_BOMMO, H9JA20_BOMMO, H9JAL4_BOMMO, H9JDA3_BOMMO
Steroid biosynthesis, and N,N-dimethylaniline monooxygenase activity: FMO3, H9IWN6_BOMMO, H9J3W1_BOMMO, H9J5B8_BOMMO, FMO1, FMO2, H9J893_BOMMO, Glpq, H9JEY5_BOMMO, H9JI31_BOMMO, H9JM86_BOMMO, H9JM87_BOMMO, H9JNR6_BOMMO, H9JPI4_BOMMO, H9JQH1_BOMMO, H9JQI3_BOMMO, H9JSW2_BOMMO, H9JSY5_BOMMO, H9JSY7_BOMMO, H9JVR8_BOMMO, H9JXH3_BOMMO, Lipase, H9JYF4_BOMMO, H9JYF5_BOMMO
N,N-dimethylaniline monooxygenase activity, and Steroid biosynthesis: FMO3, H9J3W1_BOMMO, H9J5B8_BOMMO, FMO1, FMO2, Glpq, H9JNR6_BOMMO, H9JQH1_BOMMO, H9JQI3_BOMMO, H9JSY7_BOMMO, Lipase, H9JYF5_BOMMO
N,N-dimethylaniline monooxygenase activity, and Lecithin:cholesterol acyltransferase: FMO3, FMO1, H9JSY7_BOMMO, Lipase, H9JYF5_BOMMO
delta24-sterol reductase activity, and Sterol biosynthetic process: H9IWN6_BOMMO, H9J893_BOMMO, H9JEY5_BOMMO, H9JPI4_BOMMO, H9JSW2_BOMMO, H9JVR8_BOMMO
Organellar large ribosomal subunit: H9IS35_BOMMO, H9IV23_BOMMO, H9IVH2_BOMMO, H9IZC5_BOMMO, H9JAV8_BOMMO, H9JE98_BOMMO, H9JGR7_BOMMO, H9JKD3_BOMMO, H9JM41_BOMMO, H9JMA0_BOMMO, H9JU17_BOMMO
phytanoyl-CoA dioxygenase activity, and Alpha/beta hydrolase fold: H9J5H6_BOMMO, H9JSX2_BOMMO, H9JWL9_BOMMO, H9JWM0_BOMMO, H9JXK9_BOMMO
Organellar large ribosomal subunit: H9IS35_BOMMO, H9IZC5_BOMMO, H9JAV8_BOMMO, H9JE98_BOMMO, H9JKD3_BOMMO
Cyclic nucleotide metabolic process, and Purine metabolism: Adk2, H9IS33_BOMMO, H9IS34_BOMMO, H9IVH4_BOMMO, H9IVH5_BOMMO, H9IXR0_BOMMO, H9IXT1_BOMMO, H9IXT3_BOMMO, H9IY64_BOMMO, H9IZI0_BOMMO, H9J0R0_BOMMO, H9J0R2_BOMMO, H9J1C8_BOMMO, H9J1C9_BOMMO, H9J1R4_BOMMO, H9J1Y1_BOMMO, H9J272_BOMMO, H9J2D8_BOMMO, H9J394_BOMMO, H9J395_BOMMO, H9J3A4_BOMMO, H9J3M0_BOMMO, H9J7E1_BOMMO, H9J7R5_BOMMO, H9J940_BOMMO, H9J9L9_BOMMO, H9J9X6_BOMMO, H9J9X7_BOMMO, H9JAK9_BOMMO, H9JAL0_BOMMO, H9JBA4_BOMMO, H9JBA6_BOMMO, H9JBJ6_BOMMO, H9JCX0_BOMMO, Adk3, H9JDV4_BOMMO, H9JF19_BOMMO, H9JH53_BOMMO, H9JH54_BOMMO, GC-a1, GC-b1, H9JIF2_BOMMO, H9JK14_BOMMO, H9JK16_BOMMO, H9JKA8_BOMMO, H9JKA9_BOMMO, H9JKB0_BOMMO, H9JKB1_BOMMO, H9JKS4_BOMMO, H9JLW9_BOMMO, H9JM68_BOMMO, H9JMG0_BOMMO, H9JP37_BOMMO, H9JRC6_BOMMO, H9JRC7_BOMMO, H9JS53_BOMMO, H9JUN2_BOMMO, RnrS, Q1HPH5_BOMMO
Purine metabolism, and Adenylyl- / guanylyl cyclase, catalytic domain: Adk2, H9IS33_BOMMO, H9IVH4_BOMMO, H9IVH5_BOMMO, H9IXR0_BOMMO, H9IXT1_BOMMO, H9IXT3_BOMMO, H9IY64_BOMMO, H9IZI0_BOMMO, H9J0R0_BOMMO, H9J1C9_BOMMO, H9J1R4_BOMMO, H9J1Y1_BOMMO, H9J272_BOMMO, H9J2D8_BOMMO, H9J3A4_BOMMO, H9J7E1_BOMMO, H9J7R5_BOMMO, H9J940_BOMMO, H9J9L9_BOMMO, H9J9X6_BOMMO, H9J9X7_BOMMO, H9JAK9_BOMMO, H9JAL0_BOMMO, H9JBA6_BOMMO, H9JCX0_BOMMO, Adk3, H9JDV4_BOMMO, H9JF19_BOMMO, H9JH54_BOMMO, GC-a1, GC-b1, H9JIF2_BOMMO, H9JK16_BOMMO, H9JKB1_BOMMO, H9JKS4_BOMMO, H9JM68_BOMMO, H9JMG0_BOMMO, H9JP37_BOMMO, H9JRC6_BOMMO, H9JRC7_BOMMO, H9JS53_BOMMO, H9JUN2_BOMMO, RnrS, Q1HPH5_BOMMO
Purine metabolism: Adk2, H9IS33_BOMMO, H9IVH5_BOMMO, H9IXR0_BOMMO, H9IY64_BOMMO, H9IZI0_BOMMO, H9J0R0_BOMMO, H9J1C9_BOMMO, H9J1R4_BOMMO, H9J1Y1_BOMMO, H9J272_BOMMO, H9J2D8_BOMMO, H9J3A4_BOMMO, H9J7R5_BOMMO, H9J940_BOMMO, H9J9X6_BOMMO, H9J9X7_BOMMO, H9JAL0_BOMMO, H9JCX0_BOMMO, Adk3, H9JDV4_BOMMO, H9JF19_BOMMO, H9JH54_BOMMO, GC-a1, GC-b1, H9JIF2_BOMMO, H9JKB1_BOMMO, H9JM68_BOMMO, H9JMG0_BOMMO, H9JP37_BOMMO, H9JS53_BOMMO, H9JUN2_BOMMO, RnrS, Q1HPH5_BOMMO
Purine metabolism: Adk2, H9IS33_BOMMO, H9IVH5_BOMMO, H9IXR0_BOMMO, H9IY64_BOMMO, H9IZI0_BOMMO, H9J0R0_BOMMO, H9J1C9_BOMMO, H9J1R4_BOMMO, H9J1Y1_BOMMO, H9J272_BOMMO, H9J2D8_BOMMO, H9J3A4_BOMMO, H9J7R5_BOMMO, H9J940_BOMMO, H9JAL0_BOMMO, H9JCX0_BOMMO, Adk3, H9JDV4_BOMMO, H9JF19_BOMMO, H9JH54_BOMMO, H9JKB1_BOMMO, H9JM68_BOMMO, H9JMG0_BOMMO, H9JP37_BOMMO, H9JS53_BOMMO, H9JUN2_BOMMO, RnrS, Q1HPH5_BOMMO
Mixed, incl. CTP metabolic process, and Adenylate kinase activity: Adk2, H9J1R4_BOMMO, H9J1Y1_BOMMO, H9J272_BOMMO, H9J2D8_BOMMO, H9J3A4_BOMMO, H9J7R5_BOMMO, H9J940_BOMMO, H9JCX0_BOMMO, H9JDV4_BOMMO, H9JF19_BOMMO, H9JM68_BOMMO, H9JUN2_BOMMO, RnrS, Q1HPH5_BOMMO
Ribonucleoside-diphosphate reductase activity, and Adenylate kinase activity: Adk2, H9J940_BOMMO, H9JDV4_BOMMO, H9JM68_BOMMO, RnrS
CTP metabolic process, and Nucleotide diphosphatase activity: H9J1R4_BOMMO, H9J2D8_BOMMO, H9J3A4_BOMMO, H9JCX0_BOMMO, H9JF19_BOMMO, H9JUN2_BOMMO, Q1HPH5_BOMMO
Cyclic-nucleotide phosphodiesterase activity, and Adenylate and Guanylate cyclase catalytic domain: H9IS33_BOMMO, H9IVH5_BOMMO, H9IXR0_BOMMO, H9IZI0_BOMMO, H9J0R0_BOMMO, H9JAL0_BOMMO, Adk3, H9JH54_BOMMO, H9JKB1_BOMMO, H9JP37_BOMMO, H9JS53_BOMMO
3,5-cyclic-GMP phosphodiesterase activity, and ADP biosynthetic process: H9IS33_BOMMO, H9IXR0_BOMMO, H9J0R0_BOMMO, Adk3, H9JH54_BOMMO, H9JP37_BOMMO
Guanylate cyclase complex, soluble: H9J9X6_BOMMO, H9J9X7_BOMMO, GC-a1, GC-b1, H9JIF2_BOMMO
Adenylate cyclase activity: H9IVH4_BOMMO, H9J9L9_BOMMO, H9JAK9_BOMMO, H9JRC6_BOMMO, H9JRC7_BOMMO
Mixed, incl. rRNA transport, and Mitochondrial ribosome binding: H9IV23_BOMMO, H9IVH2_BOMMO, H9JGR7_BOMMO, H9JM41_BOMMO, H9JU17_BOMMO
Cyclic-nucleotide phosphodiesterase activity, and cGMP biosynthetic process: H9IS34_BOMMO, H9J0R2_BOMMO, H9J394_BOMMO, H9J395_BOMMO, H9J3M0_BOMMO, H9JH53_BOMMO, H9JK14_BOMMO, H9JKA8_BOMMO, H9JKA9_BOMMO, H9JKB0_BOMMO, H9JLW9_BOMMO
3,5-cyclic-AMP phosphodiesterase activity, and 35-cyclic nucleotide phosphodiesterase: H9J0R2_BOMMO, H9J3M0_BOMMO, H9JKA8_BOMMO, H9JKB0_BOMMO, H9JLW9_BOMMO
Metabolism of nucleotides, and Adenosine deaminase activity: H9IU76_BOMMO, H9IUV5_BOMMO, H9IVJ8_BOMMO, H9IVU5_BOMMO, H9IXU5_BOMMO, H9IYX7_BOMMO, H9J1E3_BOMMO, H9J1E4_BOMMO, H9J1E5_BOMMO, H9J247_BOMMO, H9J3S9_BOMMO, H9J5R7_BOMMO, H9J6L5_BOMMO, H9JBW0_BOMMO, H9JC74_BOMMO, H9JD39_BOMMO, H9JDG1_BOMMO, H9JE33_BOMMO, H9JE34_BOMMO, H9JG31_BOMMO, H9JGX9_BOMMO, H9JHC8_BOMMO, H9JIB2_BOMMO, H9JJ62_BOMMO, H9JJF0_BOMMO, H9JJT0_BOMMO, H9JKA4_BOMMO, H9JKV3_BOMMO, H9JL57_BOMMO, H9JL89_BOMMO, H9JLC2_BOMMO, H9JLC3_BOMMO, H9JM89_BOMMO, H9JPM4_BOMMO, H9JQG8_BOMMO, H9JQX6_BOMMO, H9JRN5_BOMMO, H9JT41_BOMMO, H9JTK9_BOMMO, H9JTN2_BOMMO, H9JTN3_BOMMO, H9JTS6_BOMMO, Adgf, H9JTT5_BOMMO, H9JTT6_BOMMO, H9JW61_BOMMO, H9JWI8_BOMMO, H9JWY4_BOMMO, H9JX74_BOMMO, H9JXD3_BOMMO, Q2F635_BOMMO
Mixed, incl. Nucleoside metabolic process, and Nucleoside monophosphate biosynthetic process: H9IU76_BOMMO, H9IUV5_BOMMO, H9IXU5_BOMMO, H9IYX7_BOMMO, H9J1E3_BOMMO, H9J1E4_BOMMO, H9J1E5_BOMMO, H9J3S9_BOMMO, H9J5R7_BOMMO, H9J6L5_BOMMO, H9JBW0_BOMMO, H9JC74_BOMMO, H9JD39_BOMMO, H9JDG1_BOMMO, H9JE33_BOMMO, H9JE34_BOMMO, H9JG31_BOMMO, H9JHC8_BOMMO, H9JIB2_BOMMO, H9JJF0_BOMMO, H9JJT0_BOMMO, H9JKA4_BOMMO, H9JKV3_BOMMO, H9JL57_BOMMO, H9JL89_BOMMO, H9JLC2_BOMMO, H9JLC3_BOMMO, H9JM89_BOMMO, H9JPM4_BOMMO, H9JQG8_BOMMO, H9JQX6_BOMMO, H9JT41_BOMMO, H9JTK9_BOMMO, H9JTN2_BOMMO, H9JTN3_BOMMO, H9JTS6_BOMMO, Adgf, H9JTT5_BOMMO, H9JTT6_BOMMO, H9JW61_BOMMO, H9JWI8_BOMMO, H9JWY4_BOMMO, H9JX74_BOMMO, Q2F635_BOMMO
Mixed, incl. Nucleoside metabolic process, and Nucleoside monophosphate biosynthetic process: H9IU76_BOMMO, H9IUV5_BOMMO, H9IXU5_BOMMO, H9IYX7_BOMMO, H9J1E3_BOMMO, H9J1E4_BOMMO, H9J1E5_BOMMO, H9J3S9_BOMMO, H9J5R7_BOMMO, H9J6L5_BOMMO, H9JBW0_BOMMO, H9JC74_BOMMO, H9JD39_BOMMO, H9JDG1_BOMMO, H9JHC8_BOMMO, H9JIB2_BOMMO, H9JJF0_BOMMO, H9JKV3_BOMMO, H9JL57_BOMMO, H9JL89_BOMMO, H9JLC2_BOMMO, H9JLC3_BOMMO, H9JM89_BOMMO, H9JPM4_BOMMO, H9JQG8_BOMMO, H9JQX6_BOMMO, H9JT41_BOMMO, H9JTK9_BOMMO, H9JTN2_BOMMO, H9JTN3_BOMMO, H9JTS6_BOMMO, Adgf, H9JTT5_BOMMO, H9JTT6_BOMMO, H9JW61_BOMMO, H9JWI8_BOMMO, H9JWY4_BOMMO, H9JX74_BOMMO, Q2F635_BOMMO
Nucleoside metabolic process, and Nucleoside monophosphate biosynthetic process: H9IU76_BOMMO, H9IUV5_BOMMO, H9IYX7_BOMMO, H9J1E3_BOMMO, H9J1E4_BOMMO, H9J1E5_BOMMO, H9J3S9_BOMMO, H9J5R7_BOMMO, H9J6L5_BOMMO, H9JBW0_BOMMO, H9JC74_BOMMO, H9JD39_BOMMO, H9JHC8_BOMMO, H9JIB2_BOMMO, H9JJF0_BOMMO, H9JKV3_BOMMO, H9JL57_BOMMO, H9JLC2_BOMMO, H9JLC3_BOMMO, H9JM89_BOMMO, H9JPM4_BOMMO, H9JQG8_BOMMO, H9JQX6_BOMMO, H9JT41_BOMMO, H9JTK9_BOMMO, H9JTN2_BOMMO, H9JTS6_BOMMO, Adgf, H9JTT6_BOMMO, H9JW61_BOMMO, H9JWI8_BOMMO, H9JWY4_BOMMO, H9JX74_BOMMO, Q2F635_BOMMO
